One subsystem of AGORA2 Paeniclostridium sordellii R28058, a genome-scale metabolic model of Paeniclostridium sordellii R28058, version 2.01: 12 reactions and 12 genes.
Reactions are grouped by the subsystem they have in other AGORA2 strains.

1. Adenosylhomocysteinase, EC 3.3.1.1
   S-Adenosyl-L-homocysteine + H2O <=> Adenosine + L-homocysteine  (cytoplasm)
   Genes: Paeniclostridium_sordellii_R28058__.RAST.CDS.363
   MetaNetX MNXR578

2. 5-MethyltetrahydrofolateL-homocysteine S-methyltransferase, EC 2.1.1.13
   5-Methyltetrahydrofolate + L-homocysteine <=> H+ + L-methionine + 5,6,7,8-Tetrahydrofolate  (cytoplasm)
   Genes: Paeniclostridium_sordellii_R28058__.RAST.CDS.1354
   MetaNetX MNXR3495

3. Methionine Adenosyltransferase, EC 2.5.1.6
   ATP + H2O + L-methionine => S-Adenosyl-L-methionine + phosphate + Diphosphate  (cytoplasm)
   Genes: Paeniclostridium_sordellii_R28058__.RAST.CDS.436 or Paeniclostridium_sordellii_R28058__.RAST.CDS.3183
   Rhea 21083; KEGG R00177; MetaNetX MNXR101407

4. methionine g lyase, EC 4.4.1.11
   H2O + L-methionine => 2-Oxobutanoate + Methanethiol + Ammonium  (cytoplasm)
   MetaNetX MNXR83302

5. L-methionine-S-oxide reductase, reversible, EC 1.8.4.13, 1.8.4.14
   L-Methionine Sulfoxide + Reduced thioredoxin <=> H2O + L-methionine + Oxidized thioredoxin  (cytoplasm)
   Genes: Paeniclostridium_sordellii_R28058__.RAST.CDS.3266
   MetaNetX MNXR83306

6. cysteine synthase (Thiosulfate), EC 2.5.1.47
   O-Acetyl-L-serine + Reduced thioredoxin + thiosulfate(2-) <=> Acetate + L-cysteine + H+ + Sulfite + Oxidized thioredoxin  (cytoplasm)
   Genes: Paeniclostridium_sordellii_R28058__.RAST.CDS.1121
   MetaNetX MNXR82091

7. Cysteine Desulfhydrase, EC 4.4.1.1
   L-cysteine + H2O => Hydrogen sulfide + Ammonium + Pyruvate  (cytoplasm)
   Genes: Paeniclostridium_sordellii_R28058__.RAST.CDS.1714
   MetaNetX MNXR82085

8. cysteine synthase, EC 2.5.1.47
   O-Acetyl-L-serine + Hydrogen sulfide => Acetate + L-cysteine + H+  (cytoplasm)
   Genes: Paeniclostridium_sordellii_R28058__.RAST.CDS.1121
   MetaNetX MNXR30965

9. S-adenosylhomocysteine nucleosidase reversible, EC 3.2.2.9
   S-Adenosyl-L-homocysteine + H2O <=> Adenine + S-Ribosyl-L-homocysteine  (cytoplasm)
   Genes: (Paeniclostridium_sordellii_R28058__.RAST.CDS.645 or Paeniclostridium_sordellii_R28058__.RAST.CDS.2683) and (Paeniclostridium_sordellii_R28058__.RAST.CDS.2683 or Paeniclostridium_sordellii_R28058__.RAST.CDS.645)
   MetaNetX MNXR579

10. cystathionine b-lyase, EC 4.4.1.8
   L-cystathionine + H2O => L-homocysteine + Ammonium + Pyruvate  (cytoplasm)
   Genes: Paeniclostridium_sordellii_R28058__.RAST.CDS.1714
   MetaNetX MNXR93712

11. Serine acetyltransferase (EC 2.3.1.30)
   Acetyl-CoA + L-serine => O-Acetyl-L-serine + CoA  (cytoplasm)
   Genes: Paeniclostridium_sordellii_R28058__.RAST.CDS.1122
   MetaNetX MNXR4808

12. L-Serine Ammonia-Lyase Ec:4.3.1.17
   L-serine => Ammonium + Pyruvate  (cytoplasm)
   Genes: Paeniclostridium_sordellii_R28058__.RAST.CDS.174 and Paeniclostridium_sordellii_R28058__.RAST.CDS.173
   MetaNetX MNXR84190

Subsystem: Methionine and cysteine metabolism